Organism: Gemella haemolysans ATCC 10379. Proteins placed by automatic annotation (unreviewed entries).

Member: glucose-1-phosphate adenylyltransferase (EC 2.7.7.27). Genes: glgC (GEMHA0001_0387, C5NY50)
  alpha-D-glucose 1-phosphate + ATP + H(+) = ADP-alpha-D-glucose + diphosphate [RHEA:12120]
Member: starch synthase (EC 2.4.1.21). Genes: glgA (GEMHA0001_0389, C5NY52)
  [(1->4)-alpha-D-glucosyl](n) + ADP-alpha-D-glucose = [(1->4)-alpha-D-glucosyl](n+1) + ADP + H(+) [RHEA:18189]
Other members. Genes: glgB (GEMHA0001_0386, C5NY49)

Pathway: glycogen biosynthesis (glycan biosynthesis) in Gemella haemolysans ATCC 10379.
